A KEGG organism pathway
Organism: Sulfitobacter indolifex (Prokaryotes > Bacteria > Alphaproteobacteria > Sulfitobacter)
Derived from the reference map by orthology, which does not show that the pathway is active here.

## Reaction sequence 1
1) Palmitoyl-CoA => trans-Hexadec-2-enoyl-CoA. Palmitoyl-CoA + FAD <=> trans-Hexadec-2-enoyl-CoA + FADH2 (R01279, EC 1.3.8.7, 1.3.8.8, 1.3.99.-). Catalysed by acyl-CoA dehydrogenase: acrC_2 (DSM14862_02252), acdA_2 (DSM14862_02684); long-chain-acyl-CoA dehydrogenase: mmgC_1 (DSM14862_00741); acyl-CoA dehydrogenase: fadE (DSM14862_00580).
2) trans-Hexadec-2-enoyl-CoA <=> (S)-3-Hydroxyhexadecanoyl-CoA. (S)-3-Hydroxyhexadecanoyl-CoA <=> trans-Hexadec-2-enoyl-CoA + H2O (R04738, EC 4.2.1.17). Catalysed by 3-hydroxyacyl-CoA dehydrogenase / enoyl-CoA hydratase / 3-hydroxybutyryl-CoA epimerase: fadJ_1 (DSM14862_00578), fadJ_2 (DSM14862_00737).
3) (S)-3-Hydroxyhexadecanoyl-CoA <=> 3-Oxopalmitoyl-CoA. (S)-3-Hydroxyhexadecanoyl-CoA + NAD+ <=> 3-Oxopalmitoyl-CoA + NADH + H+ (R04737, EC 1.1.1.35). Catalysed by 3-hydroxyacyl-CoA dehydrogenase / enoyl-CoA hydratase / 3-hydroxybutyryl-CoA epimerase: fadJ_1, fadJ_2; 3-hydroxyacyl-CoA dehydrogenase: fadB_1 (DSM14862_02631), fadB_2 (DSM14862_04301).
4) 3-Oxopalmitoyl-CoA <=> Tetradecanoyl-CoA + Acetyl-CoA. Tetradecanoyl-CoA + Acetyl-CoA <=> CoA + 3-Oxopalmitoyl-CoA (R03991, EC 2.3.1.16). Catalysed by acetyl-CoA acyltransferase: fadA_2 (DSM14862_02630).
5) Tetradecanoyl-CoA => trans-Tetradec-2-enoyl-CoA. Tetradecanoyl-CoA + FAD <=> trans-Tetradec-2-enoyl-CoA + FADH2 (R03990, EC 1.3.8.7, 1.3.8.8, 1.3.99.-). Catalysed by acyl-CoA dehydrogenase: acrC_2, acdA_2; long-chain-acyl-CoA dehydrogenase: mmgC_1; acyl-CoA dehydrogenase: fadE.
6) trans-Tetradec-2-enoyl-CoA <=> (S)-3-Hydroxytetradecanoyl-CoA. (S)-3-Hydroxytetradecanoyl-CoA <=> trans-Tetradec-2-enoyl-CoA + H2O (R04740, EC 4.2.1.17). Catalysed by 3-hydroxyacyl-CoA dehydrogenase / enoyl-CoA hydratase / 3-hydroxybutyryl-CoA epimerase: fadJ_1, fadJ_2.
7) (S)-3-Hydroxytetradecanoyl-CoA <=> 3-Oxotetradecanoyl-CoA. (S)-3-Hydroxytetradecanoyl-CoA + NAD+ <=> 3-Oxotetradecanoyl-CoA + NADH (R04739, EC 1.1.1.35). Catalysed by 3-hydroxyacyl-CoA dehydrogenase / enoyl-CoA hydratase / 3-hydroxybutyryl-CoA epimerase: fadJ_1, fadJ_2; 3-hydroxyacyl-CoA dehydrogenase: fadB_1, fadB_2.
8) 3-Oxotetradecanoyl-CoA <=> Lauroyl-CoA + Acetyl-CoA. Lauroyl-CoA + Acetyl-CoA <=> CoA + 3-Oxotetradecanoyl-CoA (R03858, EC 2.3.1.16). Catalysed by acetyl-CoA acyltransferase: fadA_2.
9) Lauroyl-CoA => 2-trans-Dodecenoyl-CoA. Lauroyl-CoA + FAD <=> 2-trans-Dodecenoyl-CoA + FADH2 (R03857, EC 1.3.8.7, 1.3.8.8, 1.3.99.-). Catalysed by acyl-CoA dehydrogenase: acrC_2, acdA_2; long-chain-acyl-CoA dehydrogenase: mmgC_1; acyl-CoA dehydrogenase: fadE.
10) 2-trans-Dodecenoyl-CoA <=> (S)-3-Hydroxydodecanoyl-CoA. (S)-3-Hydroxydodecanoyl-CoA <=> 2-trans-Dodecenoyl-CoA + H2O (R04170, EC 4.2.1.17). Catalysed by 3-hydroxyacyl-CoA dehydrogenase / enoyl-CoA hydratase / 3-hydroxybutyryl-CoA epimerase: fadJ_1, fadJ_2.
11) (S)-3-Hydroxydodecanoyl-CoA <=> 3-Oxododecanoyl-CoA. (S)-3-Hydroxydodecanoyl-CoA + NAD+ <=> 3-Oxododecanoyl-CoA + NADH + H+ (R04741, EC 1.1.1.35). Catalysed by 3-hydroxyacyl-CoA dehydrogenase / enoyl-CoA hydratase / 3-hydroxybutyryl-CoA epimerase: fadJ_1, fadJ_2; 3-hydroxyacyl-CoA dehydrogenase: fadB_1, fadB_2.
12) 3-Oxododecanoyl-CoA <=> Decanoyl-CoA + Acetyl-CoA. Decanoyl-CoA + Acetyl-CoA <=> CoA + 3-Oxododecanoyl-CoA (R04742, EC 2.3.1.16). Catalysed by acetyl-CoA acyltransferase: fadA_2.
13) Decanoyl-CoA => trans-Dec-2-enoyl-CoA. Decanoyl-CoA + FAD <=> trans-Dec-2-enoyl-CoA + FADH2 (R04754, EC 1.3.8.7, 1.3.8.8, 1.3.99.-). Catalysed by acyl-CoA dehydrogenase: acrC_2, acdA_2; long-chain-acyl-CoA dehydrogenase: mmgC_1; acyl-CoA dehydrogenase: fadE.
14) trans-Dec-2-enoyl-CoA <=> (S)-Hydroxydecanoyl-CoA. (S)-Hydroxydecanoyl-CoA <=> trans-Dec-2-enoyl-CoA + H2O (R04744, EC 4.2.1.17). Catalysed by 3-hydroxyacyl-CoA dehydrogenase / enoyl-CoA hydratase / 3-hydroxybutyryl-CoA epimerase: fadJ_1, fadJ_2.
15) (S)-Hydroxydecanoyl-CoA <=> 3-Oxodecanoyl-CoA. (S)-Hydroxydecanoyl-CoA + NAD+ <=> 3-Oxodecanoyl-CoA + NADH + H+ (R04743, EC 1.1.1.35). Catalysed by 3-hydroxyacyl-CoA dehydrogenase: fadB_1, fadB_2.
16) 3-Oxodecanoyl-CoA <=> Octanoyl-CoA + Acetyl-CoA. Octanoyl-CoA + Acetyl-CoA <=> CoA + 3-Oxodecanoyl-CoA (R03778, EC 2.3.1.16). Catalysed by acetyl-CoA acyltransferase: fadA_2.
17) Octanoyl-CoA => trans-Oct-2-enoyl-CoA. Octanoyl-CoA + FAD <=> trans-Oct-2-enoyl-CoA + FADH2 (R03777, EC 1.3.8.7, 1.3.8.8, 1.3.99.-). Catalysed by acyl-CoA dehydrogenase: acrC_2, acdA_2; long-chain-acyl-CoA dehydrogenase: mmgC_1; acyl-CoA dehydrogenase: fadE.
18) trans-Oct-2-enoyl-CoA <=> (S)-3-Hydroxyoctanoyl-CoA. (S)-3-Hydroxyoctanoyl-CoA <=> trans-Oct-2-enoyl-CoA + H2O (R04746, EC 4.2.1.17). Catalysed by 3-hydroxyacyl-CoA dehydrogenase / enoyl-CoA hydratase / 3-hydroxybutyryl-CoA epimerase: fadJ_1, fadJ_2.
19) (S)-3-Hydroxyoctanoyl-CoA <=> 3-Oxooctanoyl-CoA. (S)-3-Hydroxyoctanoyl-CoA + NAD+ <=> 3-Oxooctanoyl-CoA + NADH + H+ (R04745, EC 1.1.1.35). Catalysed by 3-hydroxyacyl-CoA dehydrogenase / enoyl-CoA hydratase / 3-hydroxybutyryl-CoA epimerase: fadJ_1, fadJ_2; 3-hydroxyacyl-CoA dehydrogenase: fadB_1, fadB_2.
20) 3-Oxooctanoyl-CoA <=> Hexanoyl-CoA + Acetyl-CoA. Hexanoyl-CoA + Acetyl-CoA <=> CoA + 3-Oxooctanoyl-CoA (R04747, EC 2.3.1.16). Catalysed by acetyl-CoA acyltransferase: fadA_2.
21) Hexanoyl-CoA => trans-Hex-2-enoyl-CoA. Hexanoyl-CoA + FAD <=> trans-Hex-2-enoyl-CoA + FADH2 (R04751, EC 1.3.8.7, 1.3.8.8, 1.3.99.-). Catalysed by acyl-CoA dehydrogenase: acrC_2, acdA_2; long-chain-acyl-CoA dehydrogenase: mmgC_1; acyl-CoA dehydrogenase: fadE.
22) trans-Hex-2-enoyl-CoA <=> (S)-Hydroxyhexanoyl-CoA. (S)-Hydroxyhexanoyl-CoA <=> trans-Hex-2-enoyl-CoA + H2O (R04749, EC 4.2.1.17). Catalysed by 3-hydroxyacyl-CoA dehydrogenase / enoyl-CoA hydratase / 3-hydroxybutyryl-CoA epimerase: fadJ_1, fadJ_2.
23) (S)-Hydroxyhexanoyl-CoA <=> 3-Oxohexanoyl-CoA. (S)-Hydroxyhexanoyl-CoA + NAD+ <=> 3-Oxohexanoyl-CoA + NADH + H+ (R04748, EC 1.1.1.35). Catalysed by 3-hydroxyacyl-CoA dehydrogenase / enoyl-CoA hydratase / 3-hydroxybutyryl-CoA epimerase: fadJ_1, fadJ_2; 3-hydroxyacyl-CoA dehydrogenase: fadB_1, fadB_2.
24) 3-Oxohexanoyl-CoA <=> Butanoyl-CoA + Acetyl-CoA. Acetyl-CoA + Butanoyl-CoA <=> CoA + 3-Oxohexanoyl-CoA (R01177, EC 2.3.1.16, 2.3.1.9). Catalysed by acetyl-CoA C-acetyltransferase: thlA (DSM14862_00418), DSM14862_00579, phaA (DSM14862_00649), fadA_1 (DSM14862_00739), DSM14862_03028, bktB (DSM14862_03248), pcaF_2 (DSM14862_03347), pcaF_3 (DSM14862_03760), fadA_2.
25) Butanoyl-CoA => Crotonoyl-CoA. Butanoyl-CoA + FAD <=> FADH2 + Crotonoyl-CoA (R01175, EC 1.3.8.7, 1.3.99.-). Catalysed by acyl-CoA dehydrogenase: acrC_2, acdA_2; acyl-CoA dehydrogenase: fadE.
26) Crotonoyl-CoA <=> (S)-3-Hydroxybutanoyl-CoA. (S)-3-Hydroxybutanoyl-CoA <=> Crotonoyl-CoA + H2O (R03026, EC 4.2.1.17). Catalysed by 3-hydroxyacyl-CoA dehydrogenase / enoyl-CoA hydratase / 3-hydroxybutyryl-CoA epimerase: fadJ_1, fadJ_2.
27) (S)-3-Hydroxybutanoyl-CoA <=> Acetoacetyl-CoA. (S)-3-Hydroxybutanoyl-CoA + NAD+ <=> Acetoacetyl-CoA + NADH + H+ (R01975, EC 1.1.1.35). Catalysed by 3-hydroxyacyl-CoA dehydrogenase / enoyl-CoA hydratase / 3-hydroxybutyryl-CoA epimerase: fadJ_1, fadJ_2; 3-hydroxyacyl-CoA dehydrogenase: fadB_1, fadB_2.
28) Acetoacetyl-CoA <=> Acetyl-CoA. 2 Acetyl-CoA <=> CoA + Acetoacetyl-CoA (R00238, EC 2.3.1.16, 2.3.1.9). Catalysed by acetyl-CoA C-acetyltransferase: thlA, DSM14862_00579, phaA, fadA_1, DSM14862_03028, bktB, pcaF_2, pcaF_3, fadA_2.

## Further reactions
* Hexadecanoic acid <=> Palmitoyl-CoA. ATP + Hexadecanoic acid + CoA <=> AMP + Palmitoyl-CoA + Diphosphate (R01280, EC 6.2.1.3). Catalysed by long-chain-fatty-acid---CoA ligase: DSM14862_00464, DSM14862_02773.
* (S)-3-Hydroxybutanoyl-CoA <=> (R)-3-Hydroxybutanoyl-CoA (R03276, EC 5.1.2.3). Catalysed by 3-hydroxyacyl-CoA dehydrogenase / enoyl-CoA hydratase / 3-hydroxybutyryl-CoA epimerase: fadJ_1, fadJ_2.
* Glutaryl-CoA => Crotonoyl-CoA. Glutaryl-CoA + FAD <=> FADH2 + Crotonoyl-CoA + CO2 (R02487, EC 1.3.8.6). Catalysed by glutaryl-CoA dehydrogenase: acdA_1 (DSM14862_00758).
* Primary alcohol <=> Aldehyde. Primary alcohol + NAD+ <=> Aldehyde + NADH + H+ (R00623, EC 1.1.1.1). Catalysed by S-(hydroxymethyl)glutathione dehydrogenase / alcohol dehydrogenase: flhA_1 (DSM14862_02237).
* Aldehyde <=> Fatty acid. Aldehyde + NAD+ + H2O <=> Fatty acid + NADH + H+ (R00631, EC 1.2.1.3). Catalysed by aldehyde dehydrogenase (NAD+): aldA (DSM14862_00442), ald_1 (DSM14862_01305), betB_2 (DSM14862_03867).
* Fatty acid => omega-Hydroxy fatty acid. Fatty acid + Oxygen + 2 Reduced rubredoxin + 2 H+ <=> omega-Hydroxy fatty acid + 2 Oxidized rubredoxin + H2O (R01347, EC 1.14.15.3). Catalysed by alkane 1-monooxygenase: alkB2_1 (DSM14862_00380), alkB2_2 (DSM14862_01048).
* Oxidized rubredoxin => Reduced rubredoxin. 2 Reduced rubredoxin + NAD+ + H+ <=> 2 Oxidized rubredoxin + NADH (R02000, EC 1.18.1.3). Catalysed by 3-phenylpropionate/trans-cinnamate dioxygenase ferredoxin reductase component: fdr (DSM14862_00345).
* Reduced rubredoxin + Alkane => Primary alcohol + Oxidized rubredoxin. Alkane + 2 Reduced rubredoxin + Oxygen + 2 H+ <=> 2 Oxidized rubredoxin + Primary alcohol + H2O (R02281, EC 1.14.15.3). Catalysed by alkane 1-monooxygenase: alkB2_1, alkB2_2.

This pathway is Fatty acid degradation - Sulfitobacter indolifex.
KEGG pathway sinl00071
Class: Metabolism > Lipid metabolism

## Modules complete in this genome
* beta-Oxidation, acyl-CoA synthesis (M00086)
* beta-Oxidation (M00087)
